# Valine, leucine and isoleucine biosynthesis - Arthrobacter woluwensis
KEGG pathway aww00290
Organism: Arthrobacter woluwensis (Prokaryotes > Bacteria > Actinomycetota > Arthrobacter)
Projected from a reference pathway through KEGG orthologs, so not all of it need apply to this organism.
Only part of this genome's gene assignments is listed here.
Class: Metabolism > Amino acid metabolism

## Valine/isoleucine biosynthesis, pyruvate => valine / 2-oxobutanoate => isoleucine (module M00019, complete in this genome)
(1) Pyruvate => (S)-2-Acetolactate. (S)-2-Acetolactate + CO2 <=> 2 Pyruvate (R00226, EC 2.2.1.6). Catalysed by acetolactate synthase I/II/III large subunit: G8758_06585; acetolactate synthase I/III small subunit: ilvN (G8758_07825).
(2) (S)-2-Acetolactate <=> 3-Hydroxy-3-methyl-2-oxobutanoic acid (R05071, EC 1.1.1.86). Catalysed by ketol-acid reductoisomerase: ilvC (G8758_07820).
(3) 3-Hydroxy-3-methyl-2-oxobutanoic acid <=> (R)-2,3-Dihydroxy-3-methylbutanoate. (R)-2,3-Dihydroxy-3-methylbutanoate + NADP+ <=> 3-Hydroxy-3-methyl-2-oxobutanoic acid + NADPH + H+ (R04440, EC 1.1.1.86). Catalysed by ketol-acid reductoisomerase: ilvC.
* Alternative to steps 2-3: (S)-2-Acetolactate => (R)-2,3-Dihydroxy-3-methylbutanoate. (R)-2,3-Dihydroxy-3-methylbutanoate + NADP+ <=> (S)-2-Acetolactate + NADPH + H+ (R04439, EC 1.1.1.86). Catalysed by ketol-acid reductoisomerase: ilvC.
(4) (R)-2,3-Dihydroxy-3-methylbutanoate => 3-Methyl-2-oxobutanoic acid. (R)-2,3-Dihydroxy-3-methylbutanoate <=> 3-Methyl-2-oxobutanoic acid + H2O (R04441, EC 4.2.1.9). Catalysed by dihydroxy-acid dehydratase: ilvD (G8758_07835), ilvD (G8758_12565).
(5) 3-Methyl-2-oxobutanoic acid => L-Valine. Reaction R01214.
(6) New starting compound: 2-Oxobutanoate => (S)-2-Aceto-2-hydroxybutanoate. Pyruvate + 2-Oxobutanoate <=> (S)-2-Aceto-2-hydroxybutanoate + CO2 (R08648, EC 2.2.1.6). Catalysed by acetolactate synthase I/II/III large subunit: G8758_06585; acetolactate synthase I/III small subunit: ilvN.
(7) (S)-2-Aceto-2-hydroxybutanoate <=> (R)-3-Hydroxy-3-methyl-2-oxopentanoate (R05069, EC 1.1.1.86). Catalysed by ketol-acid reductoisomerase: ilvC.
(8) (R)-3-Hydroxy-3-methyl-2-oxopentanoate <=> (R)-2,3-Dihydroxy-3-methylpentanoate. (R)-2,3-Dihydroxy-3-methylpentanoate + NADP+ <=> (R)-3-Hydroxy-3-methyl-2-oxopentanoate + NADPH + H+ (R05068, EC 1.1.1.86). Catalysed by ketol-acid reductoisomerase: ilvC.
(9) (R)-2,3-Dihydroxy-3-methylpentanoate => (S)-3-Methyl-2-oxopentanoic acid. (R)-2,3-Dihydroxy-3-methylpentanoate <=> (S)-3-Methyl-2-oxopentanoic acid + H2O (R05070, EC 4.2.1.9). Catalysed by dihydroxy-acid dehydratase: ilvD.
(10) (S)-3-Methyl-2-oxopentanoic acid => L-Isoleucine. Reaction R02199.

## Leucine biosynthesis, 2-oxoisovalerate => 2-oxoisocaproate (module M00432, complete in this genome)
(1) 3-Methyl-2-oxobutanoic acid + Acetyl-CoA => alpha-Isopropylmalate. alpha-Isopropylmalate + CoA <=> Acetyl-CoA + 3-Methyl-2-oxobutanoic acid + H2O (R01213, EC 2.3.3.13). Catalysed by 2-isopropylmalate synthase: leuA (G8758_04925).
(2) alpha-Isopropylmalate <=> (2R,3S)-3-Isopropylmalate. alpha-Isopropylmalate <=> 2-Isopropylmaleate + H2O (R03968, EC 4.2.1.33). Catalysed by 3-isopropylmalate/(R)-2-methylmalate dehydratase large subunit: leuC (G8758_07710); 3-isopropylmalate/(R)-2-methylmalate dehydratase small subunit: leuD (G8758_07705). Then: (2R,3S)-3-Isopropylmalate <=> 2-Isopropylmaleate + H2O (R04001, EC 4.2.1.33). Catalysed by 3-isopropylmalate/(R)-2-methylmalate dehydratase large subunit: leuC; 3-isopropylmalate/(R)-2-methylmalate dehydratase small subunit: leuD.
(3) (2R,3S)-3-Isopropylmalate => 4-Methyl-2-oxopentanoate. (2R,3S)-3-Isopropylmalate + NAD+ <=> (2S)-2-Isopropyl-3-oxosuccinate + NADH + H+ (R04426, EC 1.1.1.85). Catalysed by 3-isopropylmalate dehydrogenase: G8758_07775. Then: 4-Methyl-2-oxopentanoate + CO2 <=> (2S)-2-Isopropyl-3-oxosuccinate (R01652). Non-enzymatic.

## Isoleucine biosynthesis, pyruvate => 2-oxobutanoate (module M00535, partly present)
(1) Pyruvate => (R)-2-Methylmalate. Reaction R07399.
(2) (R)-2-Methylmalate => 2-Methylmaleate. (R)-2-Methylmalate <=> 2-Methylmaleate + H2O (R03896, EC 4.2.1.35). Catalysed by 3-isopropylmalate/(R)-2-methylmalate dehydratase large subunit: leuC; 3-isopropylmalate/(R)-2-methylmalate dehydratase small subunit: leuD.
(3) 2-Methylmaleate => D-erythro-3-Methylmalate. 2-Methylmaleate + H2O <=> D-erythro-3-Methylmalate (R03898, EC 4.2.1.35). Catalysed by 3-isopropylmalate/(R)-2-methylmalate dehydratase large subunit: leuC; 3-isopropylmalate/(R)-2-methylmalate dehydratase small subunit: leuD.
(4) D-erythro-3-Methylmalate => 2-Oxobutanoate. 2-Oxobutanoate + CO2 + NADH + H+ <=> D-erythro-3-Methylmalate + NAD+ (R00994, EC 1.1.1.85). Catalysed by 3-isopropylmalate dehydrogenase: G8758_07775.

## Modules complete in this genome
* Valine/isoleucine biosynthesis, pyruvate => valine / 2-oxobutanoate => isoleucine (M00019)
* Isoleucine biosynthesis, threonine => 2-oxobutanoate => isoleucine (M00570)
* Leucine biosynthesis, 2-oxoisovalerate => 2-oxoisocaproate (M00432)
